Pathway: Non-homologous end-joining - Pseudomonas savastanoi pv. phaseolicola 1448A
KEGG pathway psp03450
Organism: Pseudomonas savastanoi pv. phaseolicola 1448A (Prokaryotes > Bacteria > other Gammaproteobacteria > Pseudomonas)
Derived from the reference map by orthology, which does not show that the pathway is active here.
Class: Genetic Information Processing > Replication and repair

## Genes
* PSPPH_3166: KU domain protein [K10979]
* PSPPH_3165: ATP-dependent DNA ligase [K01971; EC 6.5.1.1]
